1-deoxy-D-xylulose 5-phosphate biosynthesis in Noviherbaspirillum galbum

Class: Metabolic intermediate biosynthesis. Proteins placed by automatic annotation (unreviewed entries).

Sub-pathway: 1-deoxy-D-xylulose 5-phosphate from D-glyceraldehyde 3-phosphate and pyruvate
Step 1 of 1: 1-deoxy-D-xylulose-5-phosphate synthase (EC 2.2.1.7). Genes: dxs (G3574_24635, A0A6B3SU04)
  D-glyceraldehyde 3-phosphate + pyruvate + H(+) = 1-deoxy-D-xylulose 5-phosphate + CO2 [RHEA:12605]
